Organism: Paenibacillus zeisoli. Proteins placed by automatic annotation (unreviewed entries).

Sub-pathway: protein N(6)-(lipoyl)lysine from lipoate
Step 1 of 2: lipoate--protein ligase (EC 6.3.1.20). Genes: EJP77_17480 (A0A3S1D7E7)
  L-lysyl-[lipoyl-carrier protein] + (R)-lipoate + ATP = N(6)-[(R)-lipoyl]-L-lysyl-[lipoyl-carrier protein] + AMP + diphosphate + H(+) [RHEA:49288]

Pathway: protein lipoylation via exogenous pathway (protein modification) in Paenibacillus zeisoli.
